Pantothenate/CoA biosynthesis in Candidatus Melainabacteria bacterium

Genome GCA_016699165.1 (Other_Bacteria); 8 of 13 orthologous groups present.

- PanB, Ketopantoate hydroxymethyltransferase (COG0413; EC 2.1.2.11): IPG59_05705 (QQR58988.1, 287 aa)
- PanE, Ketopantoate reductase (COG1893; EC 1.1.1.169): IPG59_01290 (QQR58152.1, 305 aa)
- GadA, Aspartate 1-decarboxylase (COG0076; EC 4.1.1.11): IPG59_01300 (QQR58154.1, 461 aa)
- PanC, Pantothenate synthetase (pantoate--beta-alanine ligase, AMP-forming) (COG0414; EC 6.3.2.1): IPG59_13730 (QQR60222.1, 287 aa)
- CoaA, Pantothenate kinase (COG1072; EC 2.7.1.33): IPG59_17190 (QQR56719.1, 213 aa)
- CoaBC, Phosphopantothenoylcysteine synthetase (COG0452; EC 4.1.1.36;EC 6.3.2.5): IPG59_09385 (QQR59680.1, 446 aa)
- CoaD, Phosphopantetheine adenylyltransferase (COG0669; EC 2.7.7.3): IPG59_10255 (QQR59839.1, 162 aa)
- CoaE, Dephospho-CoA kinase (COG0237; EC 2.7.1.24): IPG59_12190 (QQR55771.1, 63 aa), IPG59_13065 (QQR55939.1, 203 aa), IPG59_13750 (QQR56066.1, 589 aa)
Not found in this genome: PanD (COG0853), aPPS (COG1701), PanK (COG5146), PoK (COG1829), CAB4 (COG1019)
